Organism: Saccharomyces cerevisiae S288C

Components:
VNX1 (Low affinity vacuolar monovalent cation/H(+) antiporter, UniProt P42839)
YNL162W-A (Uncharacterized protein YNL162W-A, UniProt Q3E7A8)

Evidence: machine learning method evidence used in automatic assertion (ECO:0008004)

Complex: Predicted complex VNX1-YNL162W-A
Complex Portal accession: CPX-26979